A KEGG organism pathway
Organism: Dermatophagoides farinae (American house dust mite) (Eukaryotes > Animals > other Arthropods > Chelicerates)
Derived from the reference map by orthology, which does not show that the pathway is active here.
Only part of this genome's gene assignments is listed here.

[Genes]
eIF2alpha (124498129): eukaryotic translation initiation factor 2 subunit 1-like [K03237]
eIF2beta (124492474): translation initiation factor 2 subunit 2 [K03238]
eIF2Balpha (124490777): translation initiation factor eIF-2B subunit alpha [K03239]
eIF2Bepsilon (124492918): translation initiation factor eIF-2B subunit epsilon [K03240]
eIF2Bgamma (124496247): translation initiation factor eIF-2B subunit gamma [K03241]
124489984: translation initiation factor 2 subunit 3 [K03242]
eIF2Bbeta (124500340): translation initiation factor eIF-2B subunit beta [K03754]
Hsc70-5 (124493118): molecular chaperone DnaK [K04043]
Hsp60A (124498936): heat shock protein 60A-like [K04077; EC 5.6.1.7]
Hsp83 (124496645): heat shock protein 83-like [K04079]
124498301: heat shock protein 83-like [K04079]
124492700: uncharacterized protein LOC124492700 [K04374]
124492983: serine/threonine-protein phosphatase PP1-beta catalytic subunit [K06269; EC 3.1.3.16]
mTor (124498599): serine/threonine-protein kinase Tor [K07203; EC 2.7.11.1]
raptor (124493940): regulatory associated protein of MTOR complex 1 [K07204]
124500113: glutathione-specific gamma-glutamylcyclotransferase 1-like [K07232; EC 4.3.2.7]
124491992: gamma-aminobutyric acid receptor-associated protein-like [K08341]
Lon (124493312): lon protease homolog, mitochondrial-like [K08675; EC 3.4.21.53]
124492908: eukaryotic translation initiation factor 2-alpha kinase-like [K08860; EC 2.7.11.1]
124497619: endoplasmic reticulum chaperone BiP-like [K09490; EC 5.6.1.10]
124497948: endoplasmic reticulum chaperone BiP-like [K09490; EC 5.6.1.10]
124493140: telomere length regulation protein TEL2 homolog isoform X1 [K11137]
124493772: uncharacterized protein LOC124493772 [K16194; EC 2.7.11.1]
124499848: uncharacterized protein LOC124499848 [K16196; EC 2.7.11.1]
Tti1 (124494033): telo2 interacting protein 1 [K20403]
124493084: coiled-coil-helix-coiled-coil-helix domain-containing protein 2 [K22758]
124496518: metalloendopeptidase OMA1, mitochondrial-like [K23010; EC 3.4.24.-]

This pathway is Integrated stress response (ISR) signaling pathway - Dermatophagoides farinae (American house dust mite).
KEGG pathway dfr04156
Class: Cellular Processes > Cell growth and death
